L-arabinan degradation in Colletotrichum orchidophilum

Class: Glycan metabolism. Proteins placed by automatic annotation (unreviewed entries).

Other members. Genes: CORC01_09594 (A0A1G4B0X4), CORC01_07198 (A0A1G4B8E0), CORC01_06520 (A0A1G4BA36), CORC01_06090 (A0A1G4BB37), CORC01_00095 (A0A1G4BT65)
